Aminobenzoate degradation - Corynebacterium hansenii
KEGG pathway chan00627
Organism: Corynebacterium hansenii (Prokaryotes > Bacteria > Actinomycetota > Corynebacterium)
Genes are placed on KEGG's reference pathway by orthology. The organism may not use every step.
Class: Metabolism > Xenobiotics biodegradation and metabolism

## Reactions
  Benzoyl phosphate => Benzoate. Benzoyl phosphate + H2O <=> Benzoate + Orthophosphate (R01421, EC 3.6.1.7). Catalysed by acylphosphatase: yccX (CHAN_05405).
  Crotonoyl-CoA => (S)-3-Hydroxybutanoyl-CoA. (S)-3-Hydroxybutanoyl-CoA <=> Crotonoyl-CoA + H2O (R03026, EC 4.2.1.17). Catalysed by enoyl-CoA hydratase: echA4 (CHAN_11535).
  Benzamide => Benzoate. Benzamide + H2O <=> Benzoate + Ammonia (R05590, EC 3.5.1.4). Catalysed by amidase: gatA2 (CHAN_07155), gatA3 (CHAN_12420).
